Pathway: Nicotinate and nicotinamide metabolism - Actinomarinicola tropica
KEGG pathway atq00760
Organism: Actinomarinicola tropica (Prokaryotes > Bacteria > Actinomycetota > Actinomarinicola)
Projected from a reference pathway through KEGG orthologs, so not all of it need apply to this organism.
Class: Metabolism > Metabolism of cofactors and vitamins

## NAD biosynthesis, aspartate => quinolinate => NAD (module M00115, complete in this genome)
1) L-Aspartate => Iminoaspartate. L-Aspartate + Oxygen <=> Iminoaspartate + Hydrogen peroxide (R00481, EC 1.4.3.16). Catalysed by L-aspartate oxidase: GH723_16050.
2) Iminoaspartate => Quinolinate. Quinolinate + 2 H2O + Orthophosphate <=> Iminoaspartate + Glycerone phosphate (R04292, EC 2.5.1.72). Catalysed by quinolinate synthase: nadA (GH723_10345).
3) Quinolinate => Nicotinate D-ribonucleotide. Nicotinate D-ribonucleotide + Diphosphate + CO2 <=> Quinolinate + 5-Phospho-alpha-D-ribose 1-diphosphate (R03348, EC 2.4.2.19). Catalysed by nicotinate-nucleotide pyrophosphorylase (carboxylating): nadC (GH723_16040).
4) Nicotinate D-ribonucleotide <=> Deamino-NAD+. ATP + Nicotinate D-ribonucleotide <=> Diphosphate + Deamino-NAD+ (R03005, EC 2.7.7.1, 2.7.7.18). Catalysed by nicotinate-nucleotide adenylyltransferase: nadD (GH723_11590); HTH-type transcriptional regulator, transcriptional repressor of NAD biosynthesis genes: GH723_04120.
5) Deamino-NAD+ => NAD+. ATP + Deamino-NAD+ + Ammonia <=> AMP + Diphosphate + NAD+ (R00189, EC 6.3.1.5). Catalysed by NAD+ synthase: nadE (GH723_07475).

## Further reactions
- Nicotinate D-ribonucleotide <=> Nicotinate. Nicotinate D-ribonucleotide + Diphosphate + ADP + Orthophosphate <=> Nicotinate + 5-Phospho-alpha-D-ribose 1-diphosphate + ATP + H2O + H+ (R01724, EC 6.3.4.21). Catalysed by nicotinate phosphoribosyltransferase: GH723_14235.
- Nicotinate D-ribonucleotide => Nicotinate D-ribonucleoside. Nicotinate D-ribonucleotide + H2O <=> Nicotinate D-ribonucleoside + Orthophosphate (R03346, EC 3.1.3.5). Catalysed by 5'-nucleotidase / UDP-sugar diphosphatase: GH723_09935.
- Nicotinate D-ribonucleoside <=> Nicotinate. Nicotinate D-ribonucleoside + Orthophosphate <=> Nicotinate + alpha-D-Ribose 1-phosphate + H+ (R02295, EC 2.4.2.1). Catalysed by purine-nucleoside phosphorylase: GH723_13690.
- Nicotinamide => Nicotinate. Nicotinamide + H2O <=> Nicotinate + Ammonia (R01268, EC 3.5.1.19). Catalysed by nicotinamidase/pyrazinamidase: GH723_14230.
- Nicotinamide D-ribonucleotide <=> NAD+. ATP + Nicotinamide D-ribonucleotide <=> Diphosphate + NAD+ (R00137, EC 2.7.7.1, 2.7.7.18). Catalysed by nicotinate-nucleotide adenylyltransferase: nadD; HTH-type transcriptional regulator, transcriptional repressor of NAD biosynthesis genes: GH723_04120.
- NAD+ => NADP+. ATP + NAD+ <=> ADP + NADP+ (R00104, EC 2.7.1.23). Catalysed by NAD+ kinase: GH723_09015.
- NAD+ => Nicotinamide. NAD+ + Histone N6-acetyl-L-lysine + H2O <=> Nicotinamide + Histone-L-lysine + O-Acetyl-ADP-ribose + H+ (R10633, EC 2.3.1.286). Catalysed by NAD-dependent protein deacetylase/lipoamidase: GH723_12565.
- NAD+ => Nicotinamide. NAD+ + Protein N6-acetyl-L-lysine + H2O <=> Nicotinamide + Protein lysine + O-Acetyl-ADP-ribose + H+ (R10634, EC 2.3.1.286). Catalysed by NAD-dependent protein deacetylase/lipoamidase: GH723_12565.
- Nicotinamide D-ribonucleotide => Nicotinate D-ribonucleotide. Nicotinamide D-ribonucleotide + H2O <=> Nicotinate D-ribonucleotide + Ammonia (R02322, EC 3.5.1.42). Catalysed by nicotinamide-nucleotide amidase: GH723_16245.
- Nicotinamide D-ribonucleotide => Nicotinamide-beta-riboside. Nicotinamide D-ribonucleotide + H2O <=> Nicotinamide-beta-riboside + Orthophosphate (R02323, EC 3.1.3.5). Catalysed by 5'-nucleotidase / UDP-sugar diphosphatase: GH723_09935.
- Nicotinamide-beta-riboside <=> Nicotinamide. Nicotinamide-beta-riboside + Orthophosphate <=> Nicotinamide + alpha-D-Ribose 1-phosphate (R02294, EC 2.4.2.1). Catalysed by purine-nucleoside phosphorylase: GH723_13690.
- Nicotinamide-beta-riboside => Nicotinamide D-ribonucleotide. ATP + Nicotinamide-beta-riboside <=> ADP + Nicotinamide D-ribonucleotide (R02324, EC 2.7.1.22). Catalysed by HTH-type transcriptional regulator, transcriptional repressor of NAD biosynthesis genes: GH723_04120.

## Modules complete in this genome
- NAD biosynthesis, aspartate => quinolinate => NAD (M00115)
